# Vesicle trafficking > endocytic trafficking > ESCRT-mediated sorting > ESCRT-III complex > regulatory component FYVE4

Organism: Chenopodium quinoa
Source: MapMan bin assignment (MapMan store resource 546)

Genes assigned to this bin (2):
- aur62000477-ra
- aur62006818-ra

Identifier: 22.3.1.3.9
Parent bin: Vesicle trafficking > endocytic trafficking > ESCRT-mediated sorting > ESCRT-III complex
